Organism: Mus musculus (translated from human by orthology)

Regulation collected from pathway and interaction resources:
1. Prkcd (Protein kinase C delta type) activates [this gene product] [KEGG, PhosphoSite, REACH, Reactome, SIGNOR, Sparser, iPTMnet; PMID 22265677, 27926862, 29352133, 30906296, 33093067]
2. Trim62 (E3 ubiquitin-protein ligase TRIM62) activates [this gene product] [HINT, Lit-BM-17, SIGNOR; PMID 26488816, 27779380, 29073062, 33093067]
3. Csnk2a1 (Casein kinase II subunit alpha) inhibits [this gene product] [InnateDB, PhosphoSite, SIGNOR, iPTMnet; PMID 17936701]
4. Vhl (von Hippel-Lindau disease tumor suppressor) inhibits [this gene product] [InnateDB, SIGNOR; PMID 17936701]
5. Signalling regulators without a cited paper, each activates [this gene product]: Syk [KEGG]
6. Polyubiquitination at Lys125 by Trim62 [SIGNOR; PMID 26488816]
7. Ubiquitination at Lys125 by Trim62 [SIGNOR; PMID 26488816]
8. Phosphorylation at Thr231 by Prkcd [PhosphoSite, REACH, Reactome, SIGNOR, Sparser; PMID 22265677, 27926862, 29352133, 30906296, 33093067]
9. Phosphorylation at Thr531 by Csnk2a1 [PhosphoSite, SIGNOR; PMID 17936701]
10. Phosphorylation at Thr533 by Csnk2a1 [PhosphoSite, SIGNOR; PMID 17936701]
11. Binding partners, no direction known: 9330159F19Rik [HPRD, SPIKE; PMID 16189514]; [this gene product] [HINT, HPRD, HuRI, InnateDB; PMID 11053425, 30206119, 31296852, 35727133]; Ccdc85b [HPRD, SPIKE; PMID 16189514]; Fam161a [HuRI, IntAct; PMID 25416956, 31515488]; Nod2 [InnateDB, Macrophage; PMID 17187069, 24960071]; Pak5 [HuRI, IntAct; PMID 25416956, 31515488]; Ppp1r18 [HuRI, IntAct; PMID 25416956, 31515488]; Tle5 [InnateDB, IntAct; PMID 25416956, 31515488]; Trim23 [InnateDB, IntAct; PMID 25416956, 31515488]; Usp15 [HINT, IntAct; PMID 33093067, 25416956, 31515488]; Vps28 [HINT, IntAct; PMID 26871637]; Zfp688 [HINT, HuRI; PMID 26871637]

Target: Card9
Identifier: A2AIV8
Protein name: Caspase recruitment domain-containing protein 9